Organism: Gordonia namibiensis NBRC 108229. Proteins placed by automatic annotation (unreviewed entries).

Sub-pathway: 5-aminolevulinate from L-glutamyl-tRNA(Glu)
Step 1 of 2: glutamyl-tRNA reductase (EC 1.2.1.70). Genes: hemA (GONAM_06_01320, K6X3R9)
  (S)-4-amino-5-oxopentanoate + tRNA(Glu) + NADP(+) = L-glutamyl-tRNA(Glu) + NADPH + H(+) [RHEA:12344]
Step 2 of 2: glutamate-1-semialdehyde 2,1-aminomutase (EC 5.4.3.8). Genes: hemL (GONAM_06_01110, K6WYW7)
  (S)-4-amino-5-oxopentanoate = 5-aminolevulinate [RHEA:14265]

Sub-pathway: coproporphyrinogen-III from 5-aminolevulinate
Step 1 of 4: porphobilinogen synthase (EC 4.2.1.24). Genes: hemB (GONAM_06_01290, K6XJI8)
  2 5-aminolevulinate = porphobilinogen + 2 H2O + H(+) [RHEA:24064]
Step 4 of 4: uroporphyrinogen decarboxylase (EC 4.1.1.37). Genes: hemE (GONAM_14_00480, K6VVB9)
  uroporphyrinogen III + 4 H(+) = coproporphyrinogen III + 4 CO2 [RHEA:19865]

Pathway: protoporphyrin-IX biosynthesis (porphyrin-containing compound metabolism) in Gordonia namibiensis NBRC 108229.
